MapMan bin: RNA processing > RNA surveillance > mRNA deadenylation-dependent decay > mRNA deadenylation > poly(A)-specific ribonuclease (PARN)
Species: Lotus japonicus
Database: MapMan bin assignment (PLAZA 5.0)
Identifier: 16.4.2.1.1
Parent bin: RNA processing > RNA surveillance > mRNA deadenylation-dependent decay > mRNA deadenylation

Genes assigned to this bin (1):
- Lj6g0025052
